CRISPR-Cas system in Thermosediminibacter oceani DSM 16646

Genome GCF_000144645.1 (Clostridia); 14 of 46 orthologous groups present.

- Cas3, CRISPR-Cas type I system-associated endonuclease/helicase Cas3 (COG1203): TOCE_RS00375 (WP_013274917.1, 811 aa)
- Csm5, CRISPR-Cas system type III CSM-effector complex subunit Csm5, RAMP superfamily Cas7 group (COG1332): TOCE_RS02665 (WP_013275352.1, 373 aa)
- Csm3, CRISPR-Cas system type III CSM-effector complex subunit Csm3, RAMP superfamily Cas7 group (COG1337): TOCE_RS02655 (WP_013275350.1, 272 aa)
- Cas2, CRISPR/Cas system-associated endoribonuclease Cas2 (COG1343): TOCE_RS00390 (WP_013274920.1, 87 aa)
- Cas10, CRISPR/Cas system-associated protein Cas10, large subunit of type III CRISPR-Cas systems, contains HD superfamily nuclease domain (COG1353): TOCE_RS02645 (WP_013275348.1, 788 aa)
- Csm2, CRISPR-Cas system type III CSM-effector complex small subunit Csm2 (COG1421): TOCE_RS02650 (WP_013275349.1, 140 aa)
- Cas4, CRISPR/Cas system-associated exonuclease Cas4, RecB family (COG1468): TOCE_RS00380 (WP_041423804.1, 168 aa)
- Csx1, CRISPR/Cas system-associated protein Csx1, contains CARF domain (COG1517): TOCE_RS02675 (WP_013275354.1, 454 aa)
- Cas1, CRISPR-Cas system-associated integrase Cas1 (COG1518): TOCE_RS00385 (WP_013274919.1, 330 aa)
- Csm4, CRISPR-Cas system type III CSM-effector complex subunit Csm4, RAMP superfamily Cas5 group (COG1567): TOCE_RS02660 (WP_013275351.1, 319 aa)
- Cas6, CRISPR/Cas system endoribonuclease Cas6, RAMP superfamily (COG1583): TOCE_RS00350 (WP_013274914.1, 251 aa), TOCE_RS00410 (WP_049817869.1, 270 aa), TOCE_RS11585 (WP_013275353.1, 226 aa)
- Cas5, CRISPR/Cas system-associated protein Cas5, RAMP superfamily (COG1688): TOCE_RS00370 (WP_013274916.1, 232 aa)
- Csa3, CRISPR-associated protein Csa3, CARF domain (COG3415): TOCE_RS01565 (WP_013275134.1, 390 aa), TOCE_RS04345 (WP_013275677.1, 382 aa), TOCE_RS05880 (WP_013275976.1, 421 aa), TOCE_RS08230 (WP_013276403.1, 386 aa), TOCE_RS10880 (WP_013276875.1, 384 aa)
- Cas7, CRISPR-Cas system type I effector complex subunit Cas7,  RAMP superfamily (COG3649): TOCE_RS00365 (WP_013274915.1, 316 aa)
Not found in this genome: Cmr4 (COG1336), Cmr1 (COG1367), Cmr6 (COG1604), Cmr3 (COG1769), Cas7 (COG1857), Cas3 (COG2254), Cmr5 (COG3337), Cas9 (COG3513), Csm6 (COG4006), Cas4 (COG4343), Cas6a (COG5551), Cas10d (COG5930), Cas12a (COG5931), Cas3f (COG5932), Cas5f (COG5933), Cas6e (COG5934), Cas6f (COG5935), Cas7f (COG5936), Cas8a4 (COG5937), Cas8b1 (COG5938), Cas8b2 (COG5939), Cas8b3 (COG5940), Cas8c (COG5941), Cas8e (COG5942), Cas8f (COG5943), Cas8g1 (COG5944), Csb1gr7 (COG5945), Csb5gr5 (COG5946), Csc1gr5 (COG5947), Csc2gr7 (COG5948), Cse2gr11 (COG5949), Csx10gr5 (COG5950)
